Pathway: Pyruvate metabolism - Sinorhizobium mexicanum
KEGG pathway emx00620
Organism: Sinorhizobium mexicanum (Prokaryotes > Bacteria > Alphaproteobacteria > Sinorhizobium)
Projected from a reference pathway through KEGG orthologs, so not all of it need apply to this organism.
Class: Metabolism > Carbohydrate metabolism

Pyruvate oxidation, pyruvate => acetyl-CoA (module M00307, complete in this genome):
Step 1: Pyruvate + Thiamin diphosphate => 2-(alpha-Hydroxyethyl)thiamine diphosphate. Pyruvate + Thiamin diphosphate <=> 2-(alpha-Hydroxyethyl)thiamine diphosphate + CO2 (R00014, EC 1.2.4.1). Catalysed by pyruvate dehydrogenase E1 component subunit alpha: pdhA (FKV68_00565), pdhA (FKV68_07780); pyruvate dehydrogenase E1 component subunit beta: FKV68_07785.
Step 2: 2-(alpha-Hydroxyethyl)thiamine diphosphate + Enzyme N6-(lipoyl)lysine <=> [Dihydrolipoyllysine-residue acetyltransferase] S-acetyldihydrolipoyllysine + Thiamin diphosphate (R03270, EC 1.2.4.1). Catalysed by pyruvate dehydrogenase E1 component subunit alpha: pdhA; pyruvate dehydrogenase E1 component subunit beta: FKV68_07785.
Step 3: [Dihydrolipoyllysine-residue acetyltransferase] S-acetyldihydrolipoyllysine <=> Acetyl-CoA + Enzyme N6-(dihydrolipoyl)lysine. Acetyl-CoA + Enzyme N6-(dihydrolipoyl)lysine <=> CoA + [Dihydrolipoyllysine-residue acetyltransferase] S-acetyldihydrolipoyllysine (R02569, EC 2.3.1.12). Catalysed by pyruvate dehydrogenase E2 component (dihydrolipoyllysine-residue acetyltransferase): FKV68_07790.
Alternative to steps 1-3: Pyruvate => Acetyl-CoA. Pyruvate + CoA + NAD+ <=> Acetyl-CoA + CO2 + NADH + H+ (R00209, EC 1.2.1.104). Catalysed by pyruvate dehydrogenase E1 component subunit alpha: pdhA; pyruvate dehydrogenase E1 component subunit beta: FKV68_07785; dihydrolipoyl dehydrogenase: lpdA (FKV68_18485), FKV68_19225, lpdA (FKV68_07805); pyruvate dehydrogenase E2 component (dihydrolipoyllysine-residue acetyltransferase): FKV68_07790.
Step 4: Enzyme N6-(dihydrolipoyl)lysine <=> Enzyme N6-(lipoyl)lysine. Enzyme N6-(dihydrolipoyl)lysine + NAD+ <=> Enzyme N6-(lipoyl)lysine + NADH + H+ (R07618, EC 1.8.1.4). Catalysed by dihydrolipoyl dehydrogenase: lpdA, FKV68_19225.

Phosphate acetyltransferase-acetate kinase pathway, acetyl-CoA => acetate (module M00579, complete in this genome):
Step 1: Acetyl-CoA <=> Acetyl phosphate. Acetyl-CoA + Orthophosphate <=> CoA + Acetyl phosphate (R00230, EC 2.3.1.8). Catalysed by phosphate acetyltransferase: FKV68_28235.
Step 2: Acetyl phosphate <=> Acetate. ATP + Acetate <=> ADP + Acetyl phosphate (R00315, EC 2.7.2.1). Catalysed by acetate kinase: FKV68_28240.

CAM (Crassulacean acid metabolism), light (module M00169, complete in this genome):
Step 1: (S)-Malate <=> Pyruvate + CO2. (S)-Malate + NADP+ <=> Pyruvate + CO2 + NADPH + H+ (R00216, EC 1.1.1.40). Catalysed by malate dehydrogenase (oxaloacetate-decarboxylating)(NADP+): FKV68_02395, FKV68_10585.
Step 2: Pyruvate <=> Phosphoenolpyruvate. ATP + Pyruvate + Orthophosphate <=> AMP + Phosphoenolpyruvate + Diphosphate (R00206, EC 2.7.9.1). Catalysed by pyruvate, orthophosphate dikinase: FKV68_05070.

Further reactions:
Oxaloacetate <=> (S)-Malate. (S)-Malate + NAD+ <=> Oxaloacetate + NADH + H+ (R00342, EC 1.1.1.37). Catalysed by malate dehydrogenase: mdh (FKV68_19275).
Phosphoenolpyruvate => Pyruvate. ATP + Pyruvate <=> ADP + Phosphoenolpyruvate (R00200, EC 2.7.1.40). Catalysed by pyruvate kinase: pyk (FKV68_17730).
Acetyl phosphate => Acetate. Acetyl phosphate + H2O <=> Acetate + Orthophosphate (R00317, EC 3.6.1.7). Catalysed by acylphosphatase: FKV68_26335.
Acetate <=> Acetyl-CoA. ATP + Acetate + CoA <=> ADP + Acetyl-CoA + Orthophosphate (R00229, EC 6.2.1.13). Catalysed by acetate---CoA ligase (ADP-forming): FKV68_09765.
Acetate <=> Acetyl adenylate. ATP + Acetate <=> Diphosphate + Acetyl adenylate (R00316, EC 6.2.1.1). Catalysed by acetyl-CoA synthetase: acs (FKV68_20460), FKV68_16970.
Acetyl adenylate <=> Acetyl-CoA. Acetyl adenylate + CoA <=> AMP + Acetyl-CoA (R00236, EC 6.2.1.1). Catalysed by acetyl-CoA synthetase: acs, FKV68_16970.
Acetyl-CoA => Acetoacetyl-CoA. 2 Acetyl-CoA <=> CoA + Acetoacetyl-CoA (R00238, EC 2.3.1.9). Catalysed by acetyl-CoA C-acetyltransferase: FKV68_18490, FKV68_20140, FKV68_22215, FKV68_30895, FKV68_03105, FKV68_04790.
Acetyl-CoA => (S)-Malate. (S)-Malate + CoA <=> Acetyl-CoA + H2O + Glyoxylate (R00472, EC 2.3.3.9). Catalysed by malate synthase: FKV68_00320.
Pyruvate => Oxaloacetate. ATP + Pyruvate + HCO3- <=> ADP + Orthophosphate + Oxaloacetate (R00344, EC 6.4.1.1). Catalysed by pyruvate carboxylase: pyc (FKV68_20220).
Acetyl-CoA => Malonyl-CoA. ATP + Acetyl-CoA + HCO3- <=> ADP + Orthophosphate + Malonyl-CoA (R00742, EC 6.4.1.2). Catalysed by acetyl-CoA carboxylase, biotin carboxylase subunit: accC (FKV68_07095); acetyl-CoA carboxylase carboxyl transferase subunit alpha: FKV68_17215; acetyl-CoA carboxylase carboxyl transferase subunit beta: FKV68_00160; acetyl-CoA carboxylase biotin carboxyl carrier protein: FKV68_07100.
Acetyl-CoA <=> Acetate. Acetyl-CoA + Propanoate <=> Acetate + Propanoyl-CoA (R00928, EC 2.8.3.1). Catalysed by propionate CoA-transferase: FKV68_20350.
Acetyl-CoA => alpha-Isopropylmalate. alpha-Isopropylmalate + CoA <=> Acetyl-CoA + 3-Methyl-2-oxobutanoic acid + H2O (R01213, EC 2.3.3.13). Catalysed by 2-isopropylmalate synthase: FKV68_06020, leuA (FKV68_15310).
(R)-Lactate => Pyruvate. (R)-Lactate + 2 Ferricytochrome c <=> Pyruvate + 2 Ferrocytochrome c + 2 H+ (R00197, EC 1.1.2.4). Catalysed by D-lactate dehydrogenase (cytochrome): FKV68_14055.
Oxaloacetate <=> Phosphoenolpyruvate. ATP + Oxaloacetate <=> ADP + Phosphoenolpyruvate + CO2 (R00341, EC 4.1.1.49). Catalysed by phosphoenolpyruvate carboxykinase (ATP): FKV68_00230.
Phosphoenolpyruvate => Pyruvate. Nucleoside triphosphate + Pyruvate <=> NDP + Phosphoenolpyruvate (R02320, EC 2.7.1.40). Catalysed by pyruvate kinase: pyk.
(S)-Malate <=> Fumarate. (S)-Malate <=> Fumarate + H2O (R01082, EC 4.2.1.2). Catalysed by fumarate hydratase, class II: fumC (FKV68_10690).
(S)-Lactate => Pyruvate. (S)-Lactate + 2 Ferricytochrome c <=> Pyruvate + 2 Ferrocytochrome c + 2 H+ (R00196, EC 1.1.2.3). Catalysed by L-lactate dehydrogenase (cytochrome): FKV68_15535.
Ethanol <=> Acetaldehyde. Ethanol + NADP+ <=> Acetaldehyde + NADPH + H+ (R00746, EC 1.1.1.2). Catalysed by alcohol dehydrogenase (NADP+): FKV68_17255.
Acetaldehyde <=> Acetate. Acetaldehyde + NAD+ + H2O <=> Acetate + NADH + H+ (R00710, EC 1.2.1.3). Catalysed by aldehyde dehydrogenase (NAD+): FKV68_31250, FKV68_08595, FKV68_08655, FKV68_16310.
Acetaldehyde <=> Acetate. Acetaldehyde + NADP+ + H2O <=> Acetate + NADPH + H+ (R00711, EC 1.2.1.-). Catalysed by aldehyde dehydrogenase: FKV68_15175.
Ethanol <=> Acetaldehyde. Ethanol + NAD+ <=> Acetaldehyde + NADH + H+ (R00754, EC 1.1.1.1). Catalysed by alcohol dehydrogenase: FKV68_23030, FKV68_05295; S-(hydroxymethyl)glutathione dehydrogenase / alcohol dehydrogenase: FKV68_32095, FKV68_33160, FKV68_00640, FKV68_00775, FKV68_07490; alcohol dehydrogenase, propanol-preferring: FKV68_32780, adhP (FKV68_04175).
(R)-S-Lactoylglutathione => (R)-Lactate. (R)-S-Lactoylglutathione + H2O <=> Glutathione + (R)-Lactate (R01736, EC 3.1.2.6). Catalysed by hydroxyacylglutathione hydrolase: gloB (FKV68_17125), FKV68_15050.
(R)-Lactaldehyde <=> Methylglyoxal. (R)-Lactaldehyde + NAD+ <=> Methylglyoxal + NADH + H+ (R02527, EC 1.1.1.79). Catalysed by glyoxylate/hydroxypyruvate reductase: FKV68_01010.
Methylglyoxal => Pyruvate. Methylglyoxal + NAD+ + H2O <=> Pyruvate + NADH + H+ (R00203, EC 1.2.1.22). Catalysed by lactaldehyde dehydrogenase / glycolaldehyde dehydrogenase: FKV68_21250.
(S)-Lactaldehyde => (S)-Lactate. (S)-Lactaldehyde + NAD+ + H2O <=> (S)-Lactate + NADH + H+ (R01446, EC 1.2.1.22). Catalysed by lactaldehyde dehydrogenase / glycolaldehyde dehydrogenase: FKV68_21250.
(R)-S-Lactoylglutathione <=> Methylglyoxal. (R)-S-Lactoylglutathione <=> Glutathione + Methylglyoxal (R02530, EC 4.4.1.5). Catalysed by lactoylglutathione lyase: FKV68_20190, gloA (FKV68_29250), FKV68_08385, FKV68_16590.

Modules complete in this genome:
Phosphate acetyltransferase-acetate kinase pathway, acetyl-CoA => acetate (M00579)
Pyruvate oxidation, pyruvate => acetyl-CoA (M00307)
CAM (Crassulacean acid metabolism), light (M00169)
